Valine, leucine, and isoleucine metabolism in Streptomyces olivaceus NRRL B 3009
Subsystem of EMBL GEMs Streptomyces olivaceus NRRL B 3009, a genome-scale metabolic model of Streptomyces olivaceus NRRL B 3009. It holds 20 reactions and 22 genes.
The model file names no subsystems; reactions are grouped by the subsystem or pathway that their identifiers have in BiGG, VMH, KEGG or MetaCyc, so a group may be only a fragment of its pathway.

reaction | equation | compartment | EC | gene rule | PMID
3-hydroxyisobutyryl-CoA hydrolase | H2O + (S)-3-Hydroxyisobutyryl-CoA => CoA + H+ + 3-Hydroxy-2-methylpropanoate | cytosol | 3.1.2.4 | FYC74_RS06865 [WP_043483943_1] | -
3-hydroxyisobutyrate dehydrogenase | NAD+ + 3-Hydroxy-2-methylpropanoate => H+ + NADH + (S)-Methylmalonate semialdehyde | cytosol | 1.1.1.35 | - | -
Acetolactate synthase | H+ + 2 Pyruvate => (S)-2-Acetolactate + CO2 | cytosol | 2.2.1.6 | (WP_031032730.1 and ilvN [WP_031034253_1]) or (ilvN [WP_031034253_1] and FYC74_RS11365 [WP_031034255_1]) or (ilvN [WP_031034253_1] and FYC74_RS06250 [WP_031037378_1]) | -
Ketol-acid reductoisomerase (2,3-dihydroxy-3-methylbutanoate) | (R)-2,3-Dihydroxy-3-methylbutanoate + NADP+ <=> (S)-2-Acetolactate + H+ + NADPH | cytosol | 1.1.1.86 | ilvC [WP_031034250_1] | -
Acyl CoA dehydrogenase  isobutyryl CoA | O2 + 2 Isobutyryl-CoA => 2 H2O + 2 2-Methylprop-2-enoyl-CoA | cytosol | 1.3.99.2 | WP_031039890.1 or WP_052411047.1 | -
Dihydroxy-acid dehydratase (2,3-dihydroxy-3-methylbutanoate) | (R)-2,3-Dihydroxy-3-methylbutanoate => 3-Methyl-2-oxobutanoate + H2O | cytosol | 4.2.1.9 | WP_031030216.1 or WP_031046539.1 or WP_031047537.1 | -
2-isopropylmalate synthase | 3-Methyl-2-oxobutanoate + Acetyl-CoA + H2O => 3-Carboxy-3-hydroxy-4-methylpentanoate + CoA + H+ | cytosol | 2.3.3.13 | WP_031034234.1 or WP_031041996.1 | -
2-isopropylmalate hydratase | 2-Isopropylmaleate + H2O <=> 3-Carboxy-3-hydroxy-4-methylpentanoate | cytosol | 4.2.1.33 | WP_031034188.1 and WP_031034190.1 | -
Valine dehydrogenase | H2O + NAD+ + L-Valine <=> 3-Methyl-2-oxobutanoate + H+ + NADH + Ammonium | cytosol | 1.4.1.23, 1.4.1.9 | WP_031037031.1 | -
Valine transaminase | 2-Oxoglutarate + L-Valine <=> 3-Methyl-2-oxobutanoate + L-Glutamate | cytosol | 2.6.1.6 | WP_031034235.1 or FYC74_RS30305 [WP_031035646_1] | -
Isoleucine transaminase | 2-Oxoglutarate + L-Isoleucine <=> (S)-3-Methyl-2-oxopentanoate + L-Glutamate | cytosol | 2.6.1.42 | WP_031034235.1 or FYC74_RS30305 [WP_031035646_1] | -
Leucine transaminase | 2-Oxoglutarate + L-Leucine <=> 4-Methyl-2-oxopentanoate + L-Glutamate | cytosol | 2.6.1.67 | WP_031034235.1 or FYC74_RS30305 [WP_031035646_1] | -
L leucine dehydrogenase | H2O + L-Leucine + NAD+ <=> 4-Methyl-2-oxopentanoate + H+ + NADH + Ammonium | cytosol | 1.4.1.9 | WP_031037031.1 | -
3-isopropylmalate dehydrogenase | 3-Carboxy-2-hydroxy-4-methylpentanoate + NAD+ => 3-Carboxy-4-methyl-2-oxopentanoate + H+ + NADH | cytosol | 1.1.1.85 | WP_031034236.1 | -
2-Oxo-4-methyl-3-carboxypentanoate decarboxylation | 3-Carboxy-4-methyl-2-oxopentanoate + H+ => 4-Methyl-2-oxopentanoate + CO2 | cytosol | 1.1.1.85 | none (spontaneous) | -
3-isopropylmalate dehydratase | 3-Carboxy-2-hydroxy-4-methylpentanoate <=> 2-Isopropylmaleate + H2O | cytosol | 4.2.1.33 | WP_031034188.1 and WP_031034190.1 | -
L-threonine deaminase | L-Threonine => 2-Oxobutanoate + Ammonium | cytosol | 4.3.1.19 | WP_031029040.1 or WP_031032023.1 or ilvA [WP_031033592_1] | -
2-aceto-2-hydroxybutanoate synthase | 2-Oxobutanoate + H+ + Pyruvate => (S)-2-Aceto-2-hydroxybutanoate + CO2 | cytosol | 2.2.1.6 | - | -
Ketol-acid reductoisomerase (2-Acetolactate) | (S)-2-Aceto-2-hydroxybutanoate + H+ + NADPH <=> (R)-2,3-Dihydroxy-3-methylpentanoate + NADP+ | cytosol | 1.1.1.86 | ilvC [WP_031034250_1] | -
Dihydroxy-acid dehydratase (2,3-dihydroxy-3-methylpentanoate) | (R)-2,3-Dihydroxy-3-methylpentanoate => (S)-3-Methyl-2-oxopentanoate + H2O | cytosol | 4.2.1.9 | WP_031030216.1 or WP_031046539.1 or WP_031047537.1 | -

Genes: FYC74_RS06865, WP_031032730.1, ilvN, FYC74_RS11365, FYC74_RS06250, WP_031039890.1, WP_052411047.1, WP_031030216.1, WP_031046539.1, WP_031047537.1, WP_031034235.1, FYC74_RS30305, WP_031034236.1, WP_031034188.1, WP_031034190.1, WP_031034234.1, WP_031041996.1, ilvC, WP_031037031.1, WP_031029040.1, WP_031032023.1, ilvA